One subsystem of AGORA2 Centipeda periodontii DSM 2778, a genome-scale metabolic model of Centipeda periodontii DSM 2778, version 2.01: 240 reactions (part 2 of 2).

- Hg2+ [extracellular space] <-> Hg2+ [periplasm]. Hg2+ diffusion extracellular to periplasm, no gene assigned.
- Hypoxanthine [extracellular space] <-> Hypoxanthine [periplasm]. Hypoxanthine diffusion extracellular to periplasm, no gene assigned.
- Hypoxanthine [periplasm] <-> Hypoxanthine [cytosol]. Hypoxanthine Transport, periplasmatic, no gene assigned.
- H+ [extracellular space] <-> H+ [periplasm]. proton diffusion extracellular to periplasm, no gene assigned.
- L-isoleucine [extracellular space] <-> L-isoleucine [periplasm]. L-isoleucine diffusion extracellular to periplasm, no gene assigned.
- ATP [cytosol] + H2O [cytosol] + L-isoleucine [periplasm] -> ADP [cytosol] + H+ [cytosol] + L-isoleucine [cytosol] + phosphate [cytosol]. L-isoleucine transport via ABC system, periplasmatic, no gene assigned.
- H+ [periplasm] + L-isoleucine [periplasm] <-> H+ [cytosol] + L-isoleucine [cytosol]. L-isoleucine reversible transport via proton symport, periplasmatic, no gene assigned.
- potassium [extracellular space] <-> potassium [periplasm]. potassium diffusion extracellular to periplasm, no gene assigned.
- potassium [periplasm] <-> potassium [cytosol]. potassium transport via uniport reversible (facilitated diffusion), periplasmatic, no gene assigned.
- H+ [periplasm] + potassium [cytosol] -> H+ [cytosol] + potassium [periplasm]. potassium proton antiporter irreversible, periplasmatic, no gene assigned.
- Lactulose [extracellular space] <-> Lactulose [periplasm]. Lactulose diffusion extracellular to periplasm, no gene assigned.
- H+ [periplasm] + Lactulose [periplasm] <-> H+ [cytosol] + Lactulose [cytosol]. Lactulose transport via proton symport, periplasmatic, no gene assigned.
- L-lactate [extracellular space] <-> L-lactate [periplasm]. L-lactate diffusion extracellular to periplasm, no gene assigned.
- H+ [periplasm] + L-lactate [periplasm] <-> H+ [cytosol] + L-lactate [cytosol]. L-Lactate Reversible Transport via Proton Symport, periplasmatic, no gene assigned.
- Lactose [extracellular space] <-> Lactose [periplasm]. Lactose diffusion extracellular to periplasm, no gene assigned.
- ATP [cytosol] + H2O [cytosol] + Lactose [periplasm] -> ADP [cytosol] + H+ [cytosol] + Lactose [cytosol] + phosphate [cytosol]. lactose transport via ABC system (import), periplasmatic, no gene assigned.
- L-leucine [extracellular space] <-> L-leucine [periplasm]. L-leucine diffusion extracellular to periplasm, no gene assigned.
- ATP [cytosol] + H2O [cytosol] + L-leucine [periplasm] -> ADP [cytosol] + H+ [cytosol] + L-leucine [cytosol] + phosphate [cytosol]. L-leucine transport via ABC system, periplasmatic, no gene assigned.
- H+ [periplasm] + L-leucine [periplasm] <-> H+ [cytosol] + L-leucine [cytosol]. L-leucine reversible transport via proton symport, periplasmatic, no gene assigned.
- Maltose [extracellular space] <-> Maltose [periplasm]. Maltose diffusion extracellular to periplasm, no gene assigned.
- ATP [cytosol] + H2O [cytosol] + Maltose [periplasm] -> ADP [cytosol] + H+ [cytosol] + Maltose [cytosol] + phosphate [cytosol]. maltose transport via ABC system, periplasmatic (EC 3.6.3.19), no gene assigned.
- Maltose [periplasm] + Phosphoenolpyruvate [cytosol] -> Maltose 6-phosphate [cytosol] + Pyruvate [cytosol]. maltose transport via PEP:Pyr PTS, periplasmatic, no gene assigned.
- L-malate [extracellular space] <-> L-malate [periplasm]. (S)-malate(2-) diffusion extracellular to periplasm, no gene assigned.
- L-malate [periplasm] + Sodium [periplasm] <-> L-malate [cytosol] + Sodium [cytosol]. na1[c]/malate symporter, periplasmatic, no gene assigned.
- H+ [periplasm] + L-malate [periplasm] <-> H+ [cytosol] + L-malate [cytosol]. L-malate reversible transport via proton symport, periplasmatic, no gene assigned.
- mannotriose (beta-1,4) [extracellular space] <-> mannotriose (beta-1,4) [periplasm]. mannotriose (beta-1,4) diffusion extracellular to periplasm, no gene assigned.
- ATP [cytosol] + H2O [cytosol] + mannotriose (beta-1,4) [periplasm] -> ADP [cytosol] + H+ [cytosol] + mannotriose (beta-1,4) [cytosol] + phosphate [cytosol]. mannotriose transport via ABC transporter, periplasmatic, no gene assigned.
- D-Mannose [extracellular space] <-> D-Mannose [periplasm]. D-Mannose diffusion extracellular to periplasm, no gene assigned.
- D-Mannose [periplasm] + Phosphoenolpyruvate [cytosol] -> D-Mannose 6-phosphate [cytosol] + Pyruvate [cytosol]. D-mannose transport via PEP:Pyr PTS, periplasmatic, no gene assigned.
- Melibiose [extracellular space] <-> Melibiose [periplasm]. Melibiose diffusion extracellular to periplasm, no gene assigned.
- ATP [cytosol] + H2O [cytosol] + Melibiose [periplasm] -> ADP [cytosol] + H+ [cytosol] + Melibiose [cytosol] + phosphate [cytosol]. melibiose transport via ABC system (import), periplasmatic, no gene assigned.
- L-methionyl-L-alanine [extracellular space] <-> L-methionyl-L-alanine [periplasm]. L-methionyl-L-alanine diffusion extracellular to periplasm, no gene assigned.
- ATP [cytosol] + H2O [cytosol] + L-methionyl-L-alanine [periplasm] -> ADP [cytosol] + H+ [cytosol] + L-methionyl-L-alanine [cytosol] + phosphate [cytosol]. L-methionyl-L-alanine transport via ABC system, periplasmatic, no gene assigned.
- L-methionine-R-sulfoxide [extracellular space] <-> L-methionine-R-sulfoxide [periplasm]. L-methionine-R-sulfoxide diffusion extracellular to periplasm, no gene assigned.
- ATP [cytosol] + H2O [cytosol] + L-methionine-R-sulfoxide [periplasm] -> ADP [cytosol] + H+ [cytosol] + L-methionine-R-sulfoxide [cytosol] + phosphate [cytosol]. L-methionine R-oxide transport via ABC system, periplasmatic, no gene assigned.
- L-Methionine Sulfoxide [extracellular space] <-> L-Methionine Sulfoxide [periplasm]. L-Methionine Sulfoxide diffusion extracellular to periplasm, no gene assigned.
- ATP [cytosol] + H2O [cytosol] + L-Methionine Sulfoxide [periplasm] -> ADP [cytosol] + H+ [cytosol] + L-Methionine Sulfoxide [cytosol] + phosphate [cytosol]. L-methionine S-oxide transport via ABC system, periplasmatic, no gene assigned.
- D-Methionine [extracellular space] <-> D-Methionine [periplasm]. D-Methionine diffusion extracellular to periplasm, no gene assigned.
- ATP [cytosol] + H2O [cytosol] + D-Methionine [periplasm] -> ADP [cytosol] + H+ [cytosol] + D-Methionine [cytosol] + phosphate [cytosol]. D-methionine transport via ABC system, periplasmatic, no gene assigned.
- L-methionine [extracellular space] <-> L-methionine [periplasm]. L-methionine diffusion extracellular to periplasm, no gene assigned.
- ATP [cytosol] + H2O [cytosol] + L-methionine [periplasm] -> ADP [cytosol] + H+ [cytosol] + L-methionine [cytosol] + phosphate [cytosol]. L-methionine transport via ABC system, periplasmatic, no gene assigned.
- magnesium [extracellular space] <-> magnesium [periplasm]. magnesium diffusion extracellular to periplasm, no gene assigned.
- ATP [cytosol] + H2O [cytosol] + magnesium [periplasm] -> ADP [cytosol] + H+ [cytosol] + magnesium [cytosol] + phosphate [cytosol]. magnesium transport via ABC system, periplasmatic, no gene assigned.
- magnesium [cytosol] <-> magnesium [periplasm]. magnesium transport in/out via permease (no H+), periplasmatic, no gene assigned.
- Mn2+ [extracellular space] <-> Mn2+ [periplasm]. Mn2+ diffusion extracellular to periplasm, no gene assigned.
- ATP [cytosol] + H2O [cytosol] + Mn2+ [periplasm] -> ADP [cytosol] + H+ [cytosol] + Mn2+ [cytosol] + phosphate [cytosol]. manganese transport via ABC system, periplasmatic, no gene assigned.
- D-Mannitol [extracellular space] <-> D-Mannitol [periplasm]. D-Mannitol diffusion extracellular to periplasm, no gene assigned.
- D-Mannitol [periplasm] + Phosphoenolpyruvate [cytosol] -> D-Mannitol 1-phosphate [cytosol] + Pyruvate [cytosol]. mannitol transport via PEP:Pyr PTS, periplasmatic, no gene assigned.
- Menaquinone 7 [extracellular space] <-> Menaquinone 7 [periplasm]. Menaquinone 7 diffusion extracellular to periplasm, no gene assigned.
- Menaquinone 7 [periplasm] -> Menaquinone 7 [cytosol]. Menaquinone secretion (menaquinone 7), periplasmatic, no gene assigned.
- Sodium [extracellular space] <-> Sodium [periplasm]. Sodium diffusion extracellular to periplasm, no gene assigned.
- H+ [cytosol] + Nicotinate [cytosol] <-> H+ [periplasm] + Nicotinate [periplasm]. Nicotinic acid transport by proton symport reversible, periplasmatic, no gene assigned.
- Nicotinate [extracellular space] <-> Nicotinate [periplasm]. Nicotinate diffusion extracellular to periplasm, no gene assigned.
- H+ [periplasm] + Sodium [cytosol] -> H+ [cytosol] + Sodium [periplasm]. sodium transport out via proton antiport, periplasmatic, no gene assigned.
- Nitrosochloramphenicol [extracellular space] <-> Nitrosochloramphenicol [periplasm]. Nitrosochloramphenicol diffusion extracellular to periplasm, no gene assigned.
- Nitrosochloramphenicol [periplasm] <-> Nitrosochloramphenicol [cytosol]. Nitrosochloramphenicol transport, reversible, hypothetical reaction, periplasmatic, no gene assigned.
- Ammonium [periplasm] <-> Ammonium [cytosol]. Transport of Ammonium ion, periplasmatic, no gene assigned.
- Ammonium [extracellular space] <-> Ammonium [periplasm]. Ammonium diffusion extracellular to periplasm, no gene assigned.
- Nitrite [extracellular space] <-> Nitrite [periplasm]. Nitrite diffusion extracellular to periplasm, no gene assigned.
- H+ [periplasm] + Nitrite [periplasm] -> H+ [cytosol] + Nitrite [cytosol]. nitrite transport in via proton symport, irreversible, periplasmatic, no gene assigned.
- Nitrate [extracellular space] <-> Nitrate [periplasm]. Nitrate diffusion extracellular to periplasm, no gene assigned.
- H+ [periplasm] + Nitrate [periplasm] -> H+ [cytosol] + Nitrate [cytosol]. nitrate transport in via proton symport, periplasmatic, no gene assigned.
- Nitrazepam, Benzalin, Neozepam [extracellular space] <-> Nitrazepam, Benzalin, Neozepam [periplasm]. Nitrazepam, Benzalin, Neozepam diffusion extracellular to periplasm, no gene assigned.
- Nitrazepam, Benzalin, Neozepam [periplasm] <-> Nitrazepam, Benzalin, Neozepam [cytosol]. Nitrazepam transport, reversible, hypothetical reaction, periplasmatic, no gene assigned.
- O2 [periplasm] -> O2 [cytosol]. O2 transport in via diffusion, periplasmatic, no gene assigned.
- O2 [extracellular space] <-> O2 [periplasm]. O2 diffusion extracellular to periplasm, no gene assigned.
- octadecanoate (n-C18:0) [extracellular space] <-> octadecanoate (n-C18:0) [periplasm]. octadecanoate (n-C18:0) diffusion extracellular to periplasm, no gene assigned.
- H+ [periplasm] + octadecanoate (n-C18:0) [periplasm] -> H+ [cytosol] + octadecanoate (n-C18:0) [cytosol]. Octadecanoate transport via proton symport, periplasmatic, no gene assigned.
- Lead [extracellular space] <-> Lead [periplasm]. Lead diffusion extracellular to periplasm, no gene assigned.
- ATP [cytosol] + H2O [cytosol] + Lead [cytosol] -> ADP [cytosol] + H+ [cytosol] + Lead [periplasm] + phosphate [cytosol]. Lead (Pb+2) ABC transporter, periplasmatic, no gene assigned.
- Protoheme [extracellular space] <-> Protoheme [periplasm]. Protoheme diffusion extracellular to periplasm, no gene assigned.
- ATP [cytosol] + H2O [cytosol] + Protoheme [periplasm] -> ADP [cytosol] + H+ [cytosol] + Protoheme [cytosol] + phosphate [cytosol]. Heme transport via ABC system, periplasmatic, no gene assigned.
- L-phenylalanine [extracellular space] <-> L-phenylalanine [periplasm]. L-phenylalanine diffusion extracellular to periplasm, no gene assigned.
- H+ [periplasm] + L-phenylalanine [periplasm] <-> H+ [cytosol] + L-phenylalanine [cytosol]. L-phenylalanine reversible transport via proton symport, periplasmatic, no gene assigned.
- H+ [periplasm] + phosphate [periplasm] <-> H+ [cytosol] + phosphate [cytosol]. Transport of Orthophosphate, periplasmatic, no gene assigned.
- phosphate [extracellular space] <-> phosphate [periplasm]. hydrogenphosphate diffusion extracellular to periplasm, no gene assigned.
- (R)-Pantothenate [extracellular space] <-> (R)-Pantothenate [periplasm]. (R)-Pantothenate diffusion extracellular to periplasm, no gene assigned.
- Sodium [periplasm] + (R)-Pantothenate [periplasm] -> Sodium [cytosol] + (R)-Pantothenate [cytosol]. Pantothenate sodium symporter, periplasmatic, no gene assigned.
- H+ [cytosol] + Propionate [cytosol] <-> H+ [periplasm] + Propionate [periplasm]. Propionate transport via proton symport reversible, periplasmatic, no gene assigned.
- Propionate [extracellular space] <-> Propionate [periplasm]. propionate diffusion extracellular to periplasm, no gene assigned.
- H+ [cytosol] + Diphosphate [cytosol] -> H+ [periplasm] + Diphosphate [periplasm]. Diphosphate export via proton symport, periplasmatic, no gene assigned.
- Diphosphate [extracellular space] <-> Diphosphate [periplasm]. Diphosphate diffusion extracellular to periplasm, no gene assigned.
- L-proline [extracellular space] <-> L-proline [periplasm]. L-proline diffusion extracellular to periplasm, no gene assigned.
- Sodium [periplasm] + L-proline [periplasm] <-> Sodium [cytosol] + L-proline [cytosol]. proline transporter, periplasmatic, no gene assigned.
- Putrescine [extracellular space] <-> Putrescine [periplasm]. Putrescine diffusion extracellular to periplasm, no gene assigned.
- ATP [cytosol] + H2O [cytosol] + Putrescine [periplasm] -> ADP [cytosol] + H+ [cytosol] + phosphate [cytosol] + Putrescine [cytosol]. Putrescine-ABC transport, periplasmatic (EC 3.6.3.31), no gene assigned.
- Salicin [extracellular space] <-> Salicin [periplasm]. Salicin diffusion extracellular to periplasm, no gene assigned.
- Phosphoenolpyruvate [cytosol] + Salicin [periplasm] -> Pyruvate [cytosol] + Salicin 6-phosphate [cytosol]. salicin transport via PEP:Pyr PTS, periplasmatic, no gene assigned.
- D-glucitol [extracellular space] <-> D-glucitol [periplasm]. D-glucitol diffusion extracellular to periplasm, no gene assigned.
- Phosphoenolpyruvate [cytosol] + D-glucitol [periplasm] -> Pyruvate [cytosol] + D-Sorbitol 6-phosphate [cytosol]. D sorbitol transport via PEPPyr PTS, periplasmatic, no gene assigned.
- H+ [periplasm] + D-glucitol [periplasm] <-> H+ [cytosol] + D-glucitol [cytosol]. D sorbitol transport in via proton symport, periplasmatic, no gene assigned.
- L-serine [extracellular space] <-> L-serine [periplasm]. L-serine diffusion extracellular to periplasm, no gene assigned.
- H+ [periplasm] + L-serine [periplasm] <-> H+ [cytosol] + L-serine [cytosol]. L-serine reversible transport via proton symport, periplasmatic, no gene assigned.
- Siroheme [extracellular space] <-> Siroheme [periplasm]. Siroheme diffusion extracellular to periplasm, no gene assigned.
- ATP [cytosol] + H2O [cytosol] + Siroheme [periplasm] -> ADP [cytosol] + H+ [cytosol] + phosphate [cytosol] + Siroheme [cytosol]. Siroheme transport via ABC system, periplasmatic, no gene assigned.
- sulfate [extracellular space] <-> sulfate [periplasm]. sulfate diffusion extracellular to periplasm, no gene assigned.
- H+ [periplasm] + sulfate [periplasm] <-> H+ [cytosol] + sulfate [cytosol]. sulfate transport in via proton symport, periplasmatic, no gene assigned.
- Spermidine [extracellular space] <-> Spermidine [periplasm]. Spermidine diffusion extracellular to periplasm, no gene assigned.
- ATP [cytosol] + H2O [cytosol] + Spermidine [periplasm] -> ADP [cytosol] + H+ [cytosol] + phosphate [cytosol] + Spermidine [cytosol]. spermidine transport via ABC system, periplasmatic (EC 3.6.3.31), no gene assigned.
- Succinate [extracellular space] <-> Succinate [periplasm]. Succinate diffusion extracellular to periplasm, no gene assigned.
- H+ [periplasm] + Succinate [periplasm] <-> H+ [cytosol] + Succinate [cytosol]. succinate transport via proton symport, periplasmatic, no gene assigned.
- Sucrose [extracellular space] <-> Sucrose [periplasm]. Sucrose diffusion extracellular to periplasm, no gene assigned.
- Phosphoenolpyruvate [cytosol] + Sucrose [periplasm] -> Pyruvate [cytosol] + Sucrose 6-phosphate [cytosol]. sucrose transport via PEP:Pyr PTS, periplasmatic, no gene assigned.
- Thiamin [extracellular space] <-> Thiamin [periplasm]. Thiamin diffusion extracellular to periplasm, no gene assigned.
- ATP [cytosol] + H2O [cytosol] + Thiamin [periplasm] -> ADP [cytosol] + H+ [cytosol] + phosphate [cytosol] + Thiamin [cytosol]. thiamine transport via ABC system, periplasmatic, no gene assigned.
- H+ [cytosol] + Thiamin [periplasm] <-> H+ [periplasm] + Thiamin [cytosol]. Thiamine Transport in via Proton Antiport, periplasmatic, no gene assigned.
- Thymidine [extracellular space] <-> Thymidine [periplasm]. Thymidine diffusion extracellular to periplasm, no gene assigned.
- H+ [periplasm] + Thymidine [periplasm] <-> H+ [cytosol] + Thymidine [cytosol]. Thymidine Transport in via Proton Symport Reversible, periplasmatic, no gene assigned.
- Trehalose [extracellular space] <-> Trehalose [periplasm]. Trehalose diffusion extracellular to periplasm, no gene assigned.
- Phosphoenolpyruvate [cytosol] + Trehalose [periplasm] -> Pyruvate [cytosol] + alpha,alpha-Trehalose 6-phosphate [cytosol]. trehalose transport via PEP:Pyr PTS, periplasmatic (EC 2.7.1.69), no gene assigned.
- L-tryptophan [extracellular space] <-> L-tryptophan [periplasm]. L-tryptophan diffusion extracellular to periplasm, no gene assigned.
- H+ [periplasm] + L-tryptophan [periplasm] <-> H+ [cytosol] + L-tryptophan [cytosol]. L-tryptophan reversible transport via proton symport, periplasmatic, no gene assigned.
- tetradecanoate (n-C14:0) [extracellular space] <-> tetradecanoate (n-C14:0) [periplasm]. tetradecanoate (n-C14:0) diffusion extracellular to periplasm, no gene assigned.
- H+ [periplasm] + tetradecanoate (n-C14:0) [periplasm] -> H+ [cytosol] + tetradecanoate (n-C14:0) [cytosol]. Tetradecanoate transport via proton symport, periplasmatic, no gene assigned.
- L-tyrosine [extracellular space] <-> L-tyrosine [periplasm]. L-tyrosine diffusion extracellular to periplasm, no gene assigned.
- uracil [extracellular space] <-> uracil [periplasm]. uracil diffusion extracellular to periplasm, no gene assigned.
- H+ [periplasm] + uracil [periplasm] <-> H+ [cytosol] + uracil [cytosol]. uracil transport in via proton symport reversible, periplasmatic, no gene assigned.
- L-valine [extracellular space] <-> L-valine [periplasm]. L-valine diffusion extracellular to periplasm, no gene assigned.
- ATP [cytosol] + H2O [cytosol] + L-valine [periplasm] -> ADP [cytosol] + H+ [cytosol] + phosphate [cytosol] + L-valine [cytosol]. L-valine transport via ABC system, periplasmatic, no gene assigned.
- H+ [periplasm] + L-valine [periplasm] <-> H+ [cytosol] + L-valine [cytosol]. L-valine reversible transport via proton symport, periplasmatic, no gene assigned.
- Zinc [extracellular space] <-> Zinc [periplasm]. Zinc diffusion extracellular to periplasm, no gene assigned.
- ATP [cytosol] + H2O [cytosol] + Zinc [periplasm] -> ADP [cytosol] + H+ [cytosol] + phosphate [cytosol] + Zinc [cytosol]. zinc transport via ABC system, periplasmatic (EC 3.6.3.5), no gene assigned.

Subsystem: Transport, periplasmatic